# Fructose and mannose metabolism - Halopseudomonas maritima
KEGG pathway harr00051
Organism: Halopseudomonas maritima (Prokaryotes > Bacteria > other Gammaproteobacteria > Halopseudomonas)
Projected from a reference pathway through KEGG orthologs, so not all of it need apply to this organism.
Class: Metabolism > Carbohydrate metabolism

## Reactions
  D-Mannose 6-phosphate <=> D-Mannose 1-phosphate (R01818, EC 5.4.2.8). Catalysed by phosphomannomutase: HV822_02475; phosphomannomutase / phosphoglucomutase: HV822_09310.
  D-Fructose 6-phosphate => D-Fructose 1,6-bisphosphate. ATP + D-Fructose 6-phosphate <=> ADP + D-Fructose 1,6-bisphosphate (R00756, EC 2.7.1.11). Catalysed by ATP-dependent phosphofructokinase / diphosphate-dependent phosphofructokinase: HV822_14110.
  D-Fructose 6-phosphate <=> D-Fructose 1,6-bisphosphate. Diphosphate + D-Fructose 6-phosphate <=> Orthophosphate + D-Fructose 1,6-bisphosphate (R00764, EC 2.7.1.90). Catalysed by ATP-dependent phosphofructokinase / diphosphate-dependent phosphofructokinase: HV822_14110.
  D-Fructose 1,6-bisphosphate <=> D-Glyceraldehyde 3-phosphate. D-Fructose 1,6-bisphosphate <=> Glycerone phosphate + D-Glyceraldehyde 3-phosphate (R01068, EC 4.1.2.13). Catalysed by fructose-bisphosphate aldolase, class II: fba (HV822_11325).
  D-Glyceraldehyde 3-phosphate <=> Glycerone phosphate (R01015, EC 5.3.1.1). Catalysed by triosephosphate isomerase (TIM): tpiA (HV822_11575).
  D-Fructose 1-phosphate <=> Glycerone phosphate + D-Glyceraldehyde (R02568, EC 4.1.2.13). Catalysed by fructose-bisphosphate aldolase, class II: fba.
